L-kynurenine degradation in Luteibacter rhizovicinus

Class: Amino-acid degradation. Proteins placed by automatic annotation (unreviewed entries).

Sub-pathway: L-alanine and anthranilate from L-kynurenine
Step 1 of 1: kynureninase (EC 3.7.1.3). Genes: kynU (EC912_101167, A0A4R3YXA4)
  3-hydroxy-L-kynurenine + H2O = 3-hydroxyanthranilate + L-alanine + H(+) [RHEA:25143]
  L-kynurenine + H2O = anthranilate + L-alanine + H(+) [RHEA:16813]
